Organism: Oceanobacillus halophilus. Proteins placed by automatic annotation (unreviewed entries).

Member: glucose-1-phosphate adenylyltransferase (EC 2.7.7.27). Genes: glgC (D8M06_18290, A0A494ZW96)
  alpha-D-glucose 1-phosphate + ATP + H(+) = ADP-alpha-D-glucose + diphosphate [RHEA:12120]
Member: starch synthase (EC 2.4.1.21). Genes: glgA (D8M06_18300, A0A494ZSL8)
  [(1->4)-alpha-D-glucosyl](n) + ADP-alpha-D-glucose = [(1->4)-alpha-D-glucosyl](n+1) + ADP + H(+) [RHEA:18189]
Other members. Genes: glgB (D8M06_18285, A0A494ZSL9)

Pathway: glycogen biosynthesis (glycan biosynthesis) in Oceanobacillus halophilus.
